# Nitrotoluene degradation - Fluviibacter phosphoraccumulans
KEGG pathway fpho00633
Organism: Fluviibacter phosphoraccumulans (Prokaryotes > Bacteria > Betaproteobacteria > Fluviibacter)
Derived from the reference map by orthology, which does not show that the pathway is active here.
Only part of this genome's gene assignments is listed here.
Class: Metabolism > Xenobiotics biodegradation and metabolism

## Reactions
* Trinitrotoluene => 4-Hydroxylamino-2,6-dinitrotoluene. Trinitrotoluene + 2 NADPH + 2 H+ <=> 4-Hydroxylamino-2,6-dinitrotoluene + 2 NADP+ + H2O (R08014, EC 1.-.-.-). Catalysed by nitroreductase / dihydropteridine reductase: nfnB (SHINM1_022610); N-ethylmaleimide reductase: nerA (SHINM1_001040).
* Trinitrotoluene => 4-Hydroxylamino-2,6-dinitrotoluene. Trinitrotoluene + 2 NADH + 2 H+ <=> 4-Hydroxylamino-2,6-dinitrotoluene + 2 NAD+ + H2O (R08017, EC 1.-.-.-). Catalysed by nitroreductase / dihydropteridine reductase: nfnB; N-ethylmaleimide reductase: nerA.
* Trinitrotoluene => 2-Hydroxylamino-4,6-dinitrotoluene. Trinitrotoluene + 2 NADH + 2 H+ <=> 2-Hydroxylamino-4,6-dinitrotoluene + 2 NAD+ + H2O (R08042, EC 1.-.-.-). Catalysed by nitroreductase / dihydropteridine reductase: nfnB; N-ethylmaleimide reductase: nerA.
